# Protein homeostasis > autophagy > phagophore expansion > membrane shuttling

Organism: Selaginella moellendorffii
Source: MapMan bin assignment (PLAZA 5.0)

Protein homeostasis > autophagy > phagophore expansion > membrane shuttling > ATG9-2-18 membrane-recruiting complex (9):
SMO115G0358 SMO169G0112 SMO239G0162 SMO202G0081 SMO200G0047 SMO146G0123 SMO331G0058 SMO196G0062 SMO115G0293

Protein homeostasis > autophagy > phagophore expansion > membrane shuttling > ATG9-transport factor (ATG27) (1):
SMO203G0248

Identifier: 19.3.3.5
Parent bin: Protein homeostasis > autophagy > phagophore expansion
Child terms with annotated genes: Protein homeostasis > autophagy > phagophore expansion > membrane shuttling > ATG9-2-18 membrane-recruiting complex (9); Protein homeostasis > autophagy > phagophore expansion > membrane shuttling > ATG9-transport factor (ATG27) (1)
